# Cyanoamino acid metabolism - Nocardia wallacei
KEGG pathway nwl00460
Organism: Nocardia wallacei (Prokaryotes > Bacteria > Actinomycetota > Nocardia)
Genes are placed on KEGG's reference pathway by orthology. The organism may not use every step.
Class: Metabolism > Metabolism of other amino acids

[Reactions]
- 3-Cyano-L-alanine => gamma-Glutamyl-beta-cyanoalanine. 3-Cyano-L-alanine + L-Glutamate <=> gamma-Glutamyl-beta-cyanoalanine + H2O (R03970, EC 2.3.2.2). Catalysed by gamma-glutamyltranspeptidase / glutathione hydrolase: NWFMUON74_30550.
- 3-Aminopropiononitrile => gamma-Glutamyl-beta-aminopropiononitrile. 3-Aminopropiononitrile + L-Glutamate <=> gamma-Glutamyl-beta-aminopropiononitrile + H2O (R03971, EC 2.3.2.2). Catalysed by gamma-glutamyltranspeptidase / glutathione hydrolase: NWFMUON74_30550.
- Dhurrin => (S)-4-Hydroxymandelonitrile. Dhurrin + H2O <=> (S)-4-Hydroxymandelonitrile + beta-D-Glucose (R10035, EC 3.2.1.21). Catalysed by beta-glucosidase: NWFMUON74_43380; beta-glucosidase: NWFMUON74_34830, NWFMUON74_35080, NWFMUON74_51320.
- Glycine <=> L-Serine. 5,10-Methylenetetrahydrofolate + Glycine + H2O <=> Tetrahydrofolate + L-Serine (R00945, EC 2.1.2.1). Catalysed by glycine hydroxymethyltransferase: glyA (NWFMUON74_11210), NWFMUON74_17500.
- Prunasin => Mandelonitrile. Prunasin + H2O <=> Mandelonitrile + D-Glucose (R02558, EC 3.2.1.21). Catalysed by beta-glucosidase: NWFMUON74_43380; beta-glucosidase: NWFMUON74_34830, NWFMUON74_35080, NWFMUON74_51320.
- Amygdalin => Prunasin. Prunasin + D-Glucose <=> Amygdalin + H2O (R02985, EC 3.2.1.21). Catalysed by beta-glucosidase: NWFMUON74_43380; beta-glucosidase: NWFMUON74_34830, NWFMUON74_35080, NWFMUON74_51320.
- Lotaustralin => (2R)-2-Hydroxy-2-methylbutanenitrile. Lotaustralin + H2O <=> (2R)-2-Hydroxy-2-methylbutanenitrile + beta-D-Glucose (R10039, EC 3.2.1.21). Catalysed by beta-glucosidase: NWFMUON74_43380; beta-glucosidase: NWFMUON74_34830, NWFMUON74_35080, NWFMUON74_51320.
- Linamarin => Acetone cyanohydrin. Linamarin + H2O <=> Acetone cyanohydrin + beta-D-Glucose (R10040, EC 3.2.1.21). Catalysed by beta-glucosidase: NWFMUON74_43380; beta-glucosidase: NWFMUON74_34830, NWFMUON74_35080, NWFMUON74_51320.
